Organism: Sphaerobacter thermophilus DSM 20745. Proteins placed by automatic annotation (unreviewed entries).

Sub-pathway: 2-hydroxy-3-oxobutyl phosphate from D-ribulose 5-phosphate
Step 1 of 1: 3,4-dihydroxy-2-butanone-4-phosphate synthase (EC 4.1.99.12). Genes: ribB (Sthe_1970, D1C584)
  D-ribulose 5-phosphate = (2S)-2-hydroxy-3-oxobutyl phosphate + formate + H(+) [RHEA:18457]

Sub-pathway: 5-amino-6-(D-ribitylamino)uracil from GTP
Step 1 of 4: GTP cyclohydrolase II (EC 3.5.4.25). Genes: ribA (Sthe_3509, D1CAR5)
  GTP + 4 H2O = 2,5-diamino-6-hydroxy-4-(5-phosphoribosylamino)-pyrimidine + formate + 2 phosphate + 3 H(+) [RHEA:23704]
Step 2 of 4: diaminohydroxyphosphoribosylaminopyrimidine deaminase (EC 3.5.4.26); 5-amino-6-(5-phosphoribosylamino)uracil reductase (EC 1.1.1.193). Genes: Sthe_1968 (D1C582)
  2,5-diamino-6-hydroxy-4-(5-phosphoribosylamino)-pyrimidine + H2O + H(+) = 5-amino-6-(5-phospho-D-ribosylamino)uracil + NH4(+) [RHEA:21868]
  5-amino-6-(5-phospho-D-ribitylamino)uracil + NADP(+) = 5-amino-6-(5-phospho-D-ribosylamino)uracil + NADPH + H(+) [RHEA:17845]

Sub-pathway: riboflavin from 2-hydroxy-3-oxobutyl phosphate and 5-amino-6-(D-ribitylamino)uracil
Step 1 of 2: 6,7-dimethyl-8-ribityllumazine synthase (EC 2.5.1.78). Genes: ribH (Sthe_1971, D1C585)
  (2S)-2-hydroxy-3-oxobutyl phosphate + 5-amino-6-(D-ribitylamino)uracil = 6,7-dimethyl-8-(1-D-ribityl)lumazine + phosphate + 2 H2O + H(+) [RHEA:26152]

Not placed at a step:
Other members. Genes: Sthe_3309 (D1CA66)

Pathway: riboflavin biosynthesis (cofactor biosynthesis) in Sphaerobacter thermophilus DSM 20745.
